Organism: Petunia axillaris
Source: MapMan bin assignment (PLAZA 5.0)

Genes assigned to this bin (3):
- Peaxi162Scf00123g00096
- Peaxi162Scf00858g00215
- Peaxi162Scf00488g00074

MapMan bin: Secondary metabolism > phenolics > p-coumaroyl-CoA biosynthesis > phenylalanine ammonia lyase activity > phenylalanine ammonia lyase (PAL)
Identifier: 9.2.1.1.1
Parent bin: Secondary metabolism > phenolics > p-coumaroyl-CoA biosynthesis > phenylalanine ammonia lyase activity
